3-deoxy-D-manno-octulosonate biosynthesis in Azonexus fungiphilus

Class: Carbohydrate biosynthesis. Proteins placed by automatic annotation (unreviewed entries).

Sub-pathway: 3-deoxy-D-manno-octulosonate from D-ribulose 5-phosphate
Step 2 of 3: 3-deoxy-8-phosphooctulonate synthase (EC 2.5.1.55). Genes: kdsA (DFR40_3371, A0A495VN06)
  D-arabinose 5-phosphate + phosphoenolpyruvate + H2O = 3-deoxy-alpha-D-manno-2-octulosonate-8-phosphate + phosphate [RHEA:14053]
